Organism: Zoysia japonica ssp. nagirizaki
Source: MapMan bin assignment (PLAZA 5.0)

TATA-box-binding protein (2):
Zjn_sc00047.1.g03660.1.am.mk Zjn_sc02847.1.g00010.1.sm.mk

Factor (3):
Zjn_sc00179.1.g00140.1.am.mkhc, Zjn_sc00152.1.g00410.1.sm.mkhc, Zjn_sc00155.1.g00600.1.sm.mkhc

TFIIIb factor complex (3):
Zjn_sc00006.1.g07740.1.sm.mkhc Zjn_sc00047.1.g00140.1.sm.mkhc Zjn_sc00092.1.g00530.1.am.mkhc

TFIIIc factor complex (5):
Zjn_sc00010.1.g00140.1.sm.mkhc Zjn_sc00159.1.g00310.1.sm.mkhc Zjn_sc00115.1.g00280.1.sm.mkhc Zjn_sc00048.1.g01170.1.sm.mkhc Zjn_sc00058.1.g01220.1.sm.mkhc

TFIIIe factor complex (2):
Zjn_sc00008.1.g05920.1.sm.mk, Zjn_sc00029.1.g02150.1.sm.mkhc

TFIIIf factor heterodimer (3):
Zjn_sc00061.1.g00110.1.sm.mkhc, Zjn_sc00020.1.g02610.1.am.mk, Zjn_sc00090.1.g00480.1.am.mkhc

Regulatory protein (1):
Zjn_sc00017.1.g05840.1.am.mkhc

MapMan bin: RNA biosynthesis > RNA polymerase III-dependent transcription
Identifier: 15.4
Parent bin: RNA biosynthesis
Child terms with annotated genes: RNA biosynthesis > RNA polymerase III-dependent transcription > TATA-box-binding protein (TBP) (2); RNA biosynthesis > RNA polymerase III-dependent transcription > transcription factor (TFIIIa) (3); RNA biosynthesis > RNA polymerase III-dependent transcription > TFIIIb transcription factor complex (3); RNA biosynthesis > RNA polymerase III-dependent transcription > TFIIIc transcription factor complex (5); RNA biosynthesis > RNA polymerase III-dependent transcription > TFIIIe transcription factor complex (2); RNA biosynthesis > RNA polymerase III-dependent transcription > TFIIIf transcription factor heterodimer (3); RNA biosynthesis > RNA polymerase III-dependent transcription > regulatory protein (MAF1) (1)
